A KEGG organism pathway
Organism: Pyxicephalus adspersus (African bullfrog) (Eukaryotes > Animals > Amphibians > Anura)
Derived from the reference map by orthology, which does not show that the pathway is active here.
Only part of this genome's gene assignments is listed here.

## Interactions and regulation (reference wiring, genes placed by orthology)
Key: -> activation, -| inhibition, => induced expression, =| repressed expression, --- binding, -+- dissociation, ..> indirect effect, -/- lost interaction, ... state change.
COL1A2 group (COL1A2, COL1A1, COL2A1, COL4A1, COL4A2, COL4A6, COL4A5, COL6A6, COL6A1, COL6A2, COL6A3, COL9A3, COL9A2, 140331363 [COL6A], 140328706 [COL9A]) -> the complex of ITGB1 + ITGA1
LAMC1 group (LAMC1, LAMB1, LAMA2, LAMA1, LAMA3, LAMA5, LAMA4, LAMB2, LAMB3, LAMB4, LAMC2, 140337095 [LAMB2]) -> the complex of ITGB1 + ITGA1
COL1A2 group -> the complex of ITGA2 + ITGB1
LAMC1 group -> the complex of ITGA2 + ITGB1
FN1 -> the complex of ITGA8 + ITGB1
VTN -> the complex of ITGA8 + ITGB1
TNR group (TNR, TNC, TNXB, 140336200 [TN]) -> the complex of ITGA8 + ITGB1
the complex of NPNT + FREM2/FREM1/140337135 [FREM1_2] + FRAS1 -> the complex of ITGA8 + ITGB1
VTN -> the complex of ITGAV + ITGB3
FN1 -> the complex of ITGAV + ITGB3
VWF -> the complex of ITGAV + ITGB3
IBSP -> the complex of ITGAV + ITGB3
COL1A2 group -> CD44
CD44 is linked to Hyaluronic acid via Hyaluronic acid
FN1 -> CD44
LAMC1 group -> CD44
COL1A2 group -> 140333338 [SDC4]
FN1 -> 140333338 [SDC4]
CHAD -> the complex of ITGA2 + ITGB1
LAMC1 group -> the complex of ITGA3 + ITGB1
RELN -> the complex of ITGA3 + ITGB1
THBS1 group (THBS1, COMP, THBS2, THBS4, THBS3) -> the complex of ITGA3 + ITGB1
COL1A2 group -> the complex of ITGA3 + ITGB1
TNR group -> the complex of ITGA9 + ITGB1
COL1A2 group -> the complex of ITGA9 + ITGB1
LAMC1 group -> the complex of ITGA9 + ITGB1
TNR group -> the complex of ITGAV + ITGB3
THBS1 group -> the complex of ITGAV + ITGB3
VTN -> the complex of 140333164 [ITGA2B] + ITGB3
FN1 -> the complex of 140333164 [ITGA2B] + ITGB3
VWF -> the complex of 140333164 [ITGA2B] + ITGB3
THBS1 group -> the complex of 140333164 [ITGA2B] + ITGB3
THBS1 group -> 140333338 [SDC4]
TNR group -> 140333338 [SDC4]
LAMC1 group -> SV2B/SV2C/SV2A
FN1 -> the complex of ITGA3 + ITGB1
FN1 -> the complex of ITGA4 + ITGB1
COL1A2 group -> the complex of ITGA10 + ITGB1
COL1A2 group -> the complex of ITGA11 + ITGB1
FN1 -> the complex of ITGAV + ITGB1
VTN -> the complex of ITGAV + ITGB5
IBSP -> the complex of ITGAV + ITGB5
FN1 -> the complex of ITGB6 + ITGAV
THBS1 group -> CD36
VWF -> the complex of GP9 + GP1BB + GP1BA + GP5
FN1 -> the complex of ITGA5 + ITGB1
LAMC1 group -> the complex of ITGA6 + ITGB1
VTN -> the complex of ITGAV + ITGB1
TNR group -> the complex of ITGB6 + ITGAV
COL1A2 group -> the complex of ITGB8 + ITGAV
FN1 -> the complex of ITGB8 + ITGAV
LAMC1 group -> the complex of ITGB8 + ITGAV
LAMC1 group -> DAG1
AGRN -> DAG1
HSPG2 -> DAG1
LAMC1 group -> the complex of ITGA7 + ITGB1
FN1 -> the complex of ITGA4 + ITGB7
VTN -> the complex of ITGB8 + ITGAV
LAMC1 group -> the complex of ITGB4 + ITGA6
HMMR is linked to Hyaluronic acid via Hyaluronic acid

## Genes
VWF (140323349): von Willebrand factor [K03900]
COMP (140326452): (RefSeq) cartilage oligomeric matrix protein [K04659]
THBS2 (140329211): (RefSeq) thrombospondin-2 [K04659]
THBS4 (140334163): (RefSeq) thrombospondin-4 [K04659]
THBS3 (140342448): (RefSeq) thrombospondin-3 [K04659]
LAMC1 (140336571): laminin, gamma 1 [K05635]
LAMB1 (140324080): laminin, beta 1 [K05636]
LAMA2 (140329825): laminin, alpha 1/2 [K05637]
LAMA1 (140330875): laminin, alpha 1/2 [K05637]
FN1 (140335695): (RefSeq) fibronectin isoform X1 [K05717]
ITGB1 (140331555): integrin beta-1 isoform X1 [K05719]
COL1A2 (140331670): (RefSeq) collagen alpha-2(I) chain [K06236]
COL1A1 (140333192): (RefSeq) collagen alpha-1(I) chain [K06236]
COL4A1 (140324161): (RefSeq) collagen alpha-1(IV) chain [K06237]
COL4A2 (140331179): (RefSeq) collagen alpha-2(IV) chain [K06237]
COL4A6 (140344493): (RefSeq) collagen alpha-6(IV) chain isoform X1 [K06237]
COL4A5 (140344498): (RefSeq) collagen alpha-5(IV) chain [K06237]
140331363: collagen alpha-4(VI) chain-like isoform X1 [K06238]
COL6A6 (140332078): (RefSeq) collagen alpha-6(VI) chain [K06238]
COL6A1 (140335653): (RefSeq) collagen alpha-1(VI) chain [K06238]
COL6A2 (140335654): (RefSeq) collagen alpha-2(VI) chain isoform X1 [K06238]
COL6A3 (140335690): (RefSeq) collagen alpha-3(VI) chain [K06238]
LAMA3 (140330835): laminin, alpha 3/5 [K06240]
LAMA5 (140333060): laminin, alpha 3/5 [K06240]
LAMA4 (140328882): laminin, alpha 4 [K06241]
LAMB2 (140337092): laminin, beta 2 [K06243]
140337095: laminin, beta 2 [K06243]
LAMB3 (140340307): laminin, beta 3 [K06244]
LAMB4 (140322482): laminin, beta 4 [K06245]
LAMC2 (140336564): laminin, gamma 2 [K06246]
CHAD (140325487): chondroadherin [K06248]
RELN (140322484): reelin [K06249; EC 3.4.21.-]
VTN (140342767): (RefSeq) vitronectin [K06251]
140336200: tenascin-N-like [K06252]
TNR (140336548): (RefSeq) tenascin-R isoform X1 [K06252]
TNC (140344435): (RefSeq) tenascin [K06252]
TNXB (140344549): (RefSeq) LOW QUALITY PROTEIN: tenascin-X [K06252]
IBSP (140326690): integrin binding sialoprotein [K06253]
AGRN (140340945): agrin [K06254]
HSPG2 (140341164): basement membrane-specific heparan sulfate proteoglycan core protein [K06255]
CD44 (140337760): (RefSeq) CD44 antigen [K06256]
SV2B (140324641): MFS transporter, VNT family, synaptic vesicle glycoprotein 2 [K06258]
SV2C (140334139): MFS transporter, VNT family, synaptic vesicle glycoprotein 2 [K06258]
SV2A (140341807): MFS transporter, VNT family, synaptic vesicle glycoprotein 2 [K06258]
CD36 (140324131): CD36 antigen [K06259]
GP5 (140328532): platelet glycoprotein V [K06260]
GP1BA (140322743): platelet glycoprotein Ib alpha chain [K06261]
GP1BB (140333776): platelet glycoprotein Ib beta chain [K06262]
GP9 (140337322): platelet glycoprotein IX [K06263]
DAG1 (140336866): dystroglycan 1 [K06265]
HMMR (140323547): (RefSeq) hyaluronan mediated motility receptor [K06267]
140333164: integrin alpha-IIb-like [K06476]
ITGA1 (140334353): integrin alpha 1 [K06480]
ITGA2 (140334354): integrin alpha 2 [K06481]
ITGA3 (140333208): integrin alpha 3 [K06482]
ITGA4 (140336050): integrin alpha-4 [K06483]
ITGA5 (140327137): integrin alpha 5 [K06484]
ITGA6 (140335598): integrin alpha-6 isoform X1 [K06485]
ITGAV (140344556): integrin alpha-V [K06487]
ITGB3 (140333145): integrin beta 3 [K06493]
ITGB4 (140325837): integrin beta 4 [K06525]
ITGA7 (140329042): integrin alpha 7 [K06583]
ITGA8 (140332127): integrin alpha-8 [K06584]
ITGA9 (140331264): integrin alpha-9 [K06585]
ITGA10 (140342153): integrin alpha 10 [K06586]
ITGA11 (140324558): integrin alpha 11 [K06587]
ITGB5 (140335339): integrin beta 5 [K06588]
ITGB6 (140335536): integrin beta 6 [K06589]
ITGB7 (140326833): integrin beta-7 [K06590]
ITGB8 (140331490): integrin beta-8 [K06591]
NPNT (140326776): nephronectin [K06824]
140328706: collagen type IX alpha [K08131]
COL9A3 (140333040): collagen type IX alpha [K08131]
COL9A2 (140335824): collagen type IX alpha [K08131]
140333338: syndecan 4 [K16338]
THBS1 (140342599): (RefSeq) thrombospondin-1 [K16857]
COL2A1 (140327284): (RefSeq) collagen alpha-1(II) chain isoform X1 [K19719]
FRAS1 (140326619): extracelluar matrix protein FRAS1 [K23379]
FREM2 (140325863): FRAS1-related extracelluar matrix protein 1/2 [K23380]
FREM1 (140326049): FRAS1-related extracelluar matrix protein 1/2 [K23380]
140337135: FRAS1-related extracelluar matrix protein 1/2 [K23380]

Name of this pathway: ECM-receptor interaction - Pyxicephalus adspersus (African bullfrog)
KEGG pathway pads04512
Class: Environmental Information Processing > Signaling molecules and interaction
